EMBL GEMs Tolumonas auensis DSM 9187: Transport, Inner Membrane (part 2 of 2)
Organism: Tolumonas auensis DSM 9187
188 reactions and 130 genes.
The model file names no subsystems; reactions are grouped by the subsystem or pathway that their identifiers have in BiGG, VMH, KEGG or MetaCyc, so a group may be only a fragment of its pathway.

reaction | equation | compartment | EC | gene rule | PMID
Ornithine transport via ABC system (periplasm) | ATP [cytosol] + H2O [cytosol] + Ornithine [periplasm] → ADP [cytosol] + H+ [cytosol] + Ornithine [cytosol] + Phosphate [cytosol] | several | 3.6.3.21 | (WP_015878660.1 and WP_015878661.1 and WP_015878662.1) or (WP_012729125.1 and WP_012729126.1 and WP_012729127.1 and WP_012729128.1) or (WP_015878660.1 and WP_015878661.1 and WP_015878662.1 and WP_015878663.1) | -
Orotate transport via proton symport (2 H) (periplasm) | 2 H+ [periplasm] + Orotate [periplasm] → 2 H+ [cytosol] + Orotate [cytosol] | several | - | WP_012728418.1 | -
Phosphatidate transport via ABC system (n-C12:0, periplasm) | ATP [cytosol] + H2O [cytosol] + 1,2-didodecanoyl-sn-glycerol 3-phosphate [cytosol] → ADP [cytosol] + H+ [cytosol] + Phosphate [cytosol] + 1,2-didodecanoyl-sn-glycerol 3-phosphate [periplasm] | several | - | WP_012729496.1 or WP_015879301.1 | -
Phosphatidate transport via ABC system (n-C14:0, periplasm) | ATP [cytosol] + H2O [cytosol] + 1,2-ditetradecanoyl-sn-glycerol 3-phosphate [cytosol] → ADP [cytosol] + H+ [cytosol] + Phosphate [cytosol] + 1,2-ditetradecanoyl-sn-glycerol 3-phosphate [periplasm] | several | - | WP_012729496.1 or WP_015879301.1 | -
Phosphatidate transport via ABC system (n-C14:1, periplasm) | ATP [cytosol] + H2O [cytosol] + 1,2-ditetradec-7-enoyl-sn-glycerol 3-phosphate [cytosol] → ADP [cytosol] + H+ [cytosol] + Phosphate [cytosol] + 1,2-ditetradec-7-enoyl-sn-glycerol 3-phosphate [periplasm] | several | - | WP_012729496.1 or WP_015879301.1 | -
Phosphatidate transport via ABC system (n-C16:0, periplasm) | ATP [cytosol] + H2O [cytosol] + 1,2-dihexadecanoyl-sn-glycerol 3-phosphate [cytosol] → ADP [cytosol] + H+ [cytosol] + Phosphate [cytosol] + 1,2-dihexadecanoyl-sn-glycerol 3-phosphate [periplasm] | several | - | WP_012729496.1 or WP_015879301.1 | -
Phosphatidate transport via ABC system (n-C16:1, periplasm) | ATP [cytosol] + H2O [cytosol] + 1,2-dihexadec-9-enoyl-sn-glycerol 3-phosphate [cytosol] → ADP [cytosol] + H+ [cytosol] + Phosphate [cytosol] + 1,2-dihexadec-9-enoyl-sn-glycerol 3-phosphate [periplasm] | several | - | WP_012729496.1 or WP_015879301.1 | -
Phosphatidate transport via ABC system (n-C18:0, periplasm) | ATP [cytosol] + H2O [cytosol] + 1,2-dioctadecanoyl-sn-glycerol 3-phosphate [cytosol] → ADP [cytosol] + H+ [cytosol] + Phosphate [cytosol] + 1,2-dioctadecanoyl-sn-glycerol 3-phosphate [periplasm] | several | - | WP_012729496.1 or WP_015879301.1 | -
Phosphatidate transport via ABC system (n-C18:1, periplasm) | ATP [cytosol] + H2O [cytosol] + 1,2-dioctadec-11-enoyl-sn-glycerol 3-phosphate [cytosol] → ADP [cytosol] + H+ [cytosol] + Phosphate [cytosol] + 1,2-dioctadec-11-enoyl-sn-glycerol 3-phosphate [periplasm] | several | - | WP_012729496.1 or WP_015879301.1 | -
Phenylacetic acid transport via sodium symport MSF | Sodium [periplasm] + Phenylacetic acid [periplasm] ⇌ Sodium [cytosol] + Phenylacetic acid [cytosol] | several | - | - | -
Phosphatidylethanolamine transport via ABC system (n-C12:0, periplasm) | ATP [cytosol] + H2O [cytosol] + Phosphatidylethanolamine (didodecanoyl, n-C12:0) [cytosol] → ADP [cytosol] + H+ [cytosol] + Phosphate [cytosol] + Phosphatidylethanolamine (didodecanoyl, n-C12:0) [periplasm] | several | - | WP_012729496.1 or WP_015879301.1 | -
Phosphatidylethanolamine transport via ABC system (n-C14:0, periplasm) | ATP [cytosol] + H2O [cytosol] + Phosphatidylethanolamine (ditetradecanoyl, n-C14:0) [cytosol] → ADP [cytosol] + H+ [cytosol] + Phosphate [cytosol] + Phosphatidylethanolamine (ditetradecanoyl, n-C14:0) [periplasm] | several | - | WP_012729496.1 or WP_015879301.1 | -
Phosphatidylethanolamine transport via ABC system (n-C14:1, periplasm) | ATP [cytosol] + H2O [cytosol] + Phosphatidylethanolamine (ditetradec-7-enoyl, n-C14:1) [cytosol] → ADP [cytosol] + H+ [cytosol] + Phosphate [cytosol] + Phosphatidylethanolamine (ditetradec-7-enoyl, n-C14:1) [periplasm] | several | - | WP_012729496.1 or WP_015879301.1 | -
Phosphatidylethanolamine transport via ABC system (n-C16:0, periplasm) | ATP [cytosol] + H2O [cytosol] + Phosphatidylethanolamine (dihexadecanoyl, n-C16:0) [cytosol] → ADP [cytosol] + H+ [cytosol] + Phosphate [cytosol] + Phosphatidylethanolamine (dihexadecanoyl, n-C16:0) [periplasm] | several | - | WP_012729496.1 or WP_015879301.1 | -
Phosphatidylethanolamine transport via ABC system (n-C16:1, periplasm) | ATP [cytosol] + H2O [cytosol] + Phosphatidylethanolamine (dihexadec-9enoyl, n-C16:1) [cytosol] → ADP [cytosol] + H+ [cytosol] + Phosphate [cytosol] + Phosphatidylethanolamine (dihexadec-9enoyl, n-C16:1) [periplasm] | several | - | WP_012729496.1 or WP_015879301.1 | -
Phosphatidylethanolamine transport via ABC system (n-C18:0, periplasm) | ATP [cytosol] + H2O [cytosol] + Phosphatidylethanolamine (dioctadecanoyl, n-C18:0) [cytosol] → ADP [cytosol] + H+ [cytosol] + Phosphate [cytosol] + Phosphatidylethanolamine (dioctadecanoyl, n-C18:0) [periplasm] | several | - | WP_012729496.1 or WP_015879301.1 | -
Phosphatidylethanolamine transport via ABC system (n-C18:1, periplasm) | ATP [cytosol] + H2O [cytosol] + Phosphatidylethanolamine (dioctadec-11-enoyl, n-C18:1) [cytosol] → ADP [cytosol] + H+ [cytosol] + Phosphate [cytosol] + Phosphatidylethanolamine (dioctadec-11-enoyl, n-C18:1) [periplasm] | several | - | WP_012729496.1 or WP_015879301.1 | -
Phosphatidylglycerol transport via ABC system (n-C12:0, periplasm) | ATP [cytosol] + H2O [cytosol] + Phosphatidylglycerol (didodecanoyl, n-C12:0) [cytosol] → ADP [cytosol] + H+ [cytosol] + Phosphate [cytosol] + Phosphatidylglycerol (didodecanoyl, n-C12:0) [periplasm] | several | - | WP_012729496.1 or WP_015879301.1 | -
Phosphatidylglycerol transport via ABC system (n-C14:0, periplasm) | ATP [cytosol] + H2O [cytosol] + Phosphatidylglycerol (ditetradecanoyl, n-C14:0) [cytosol] → ADP [cytosol] + H+ [cytosol] + Phosphate [cytosol] + Phosphatidylglycerol (ditetradecanoyl, n-C14:0) [periplasm] | several | - | WP_012729496.1 or WP_015879301.1 | -
Phosphatidylglycerol transport via ABC system (n-C14:1, periplasm) | ATP [cytosol] + H2O [cytosol] + Phosphatidylglycerol (ditetradec-7-enoyl, n-C14:1) [cytosol] → ADP [cytosol] + H+ [cytosol] + Phosphate [cytosol] + Phosphatidylglycerol (ditetradec-7-enoyl, n-C14:1) [periplasm] | several | - | WP_012729496.1 or WP_015879301.1 | -
Phosphatidylglycerol transport via ABC system (n-C16:0, periplasm) | ATP [cytosol] + H2O [cytosol] + Phosphatidylglycerol (dihexadecanoyl, n-C16:0) [cytosol] → ADP [cytosol] + H+ [cytosol] + Phosphate [cytosol] + Phosphatidylglycerol (dihexadecanoyl, n-C16:0) [periplasm] | several | - | WP_012729496.1 or WP_015879301.1 | -
Phosphatidylglycerol transport via ABC system (n-C16:1, periplasm) | ATP [cytosol] + H2O [cytosol] + Phosphatidylglycerol (dihexadec-9-enoyl, n-C16:1) [cytosol] → ADP [cytosol] + H+ [cytosol] + Phosphate [cytosol] + Phosphatidylglycerol (dihexadec-9-enoyl, n-C16:1) [periplasm] | several | - | WP_012729496.1 or WP_015879301.1 | -
Phosphatidylglycerol transport via ABC system (n-C18:0, periplasm) | ATP [cytosol] + H2O [cytosol] + Phosphatidylglycerol (dioctadecanoyl, n-C18:0) [cytosol] → ADP [cytosol] + H+ [cytosol] + Phosphate [cytosol] + Phosphatidylglycerol (dioctadecanoyl, n-C18:0) [periplasm] | several | - | WP_012729496.1 or WP_015879301.1 | -
Phosphatidylglycerol transport via ABC system (n-C18:1, periplasm) | ATP [cytosol] + H2O [cytosol] + Phosphatidylglycerol (dioctadec-11-enoyl, n-C18:1) [cytosol] → ADP [cytosol] + H+ [cytosol] + Phosphate [cytosol] + Phosphatidylglycerol (dioctadec-11-enoyl, n-C18:1) [periplasm] | several | - | WP_012729496.1 or WP_015879301.1 | -
Phosphatidylglycerophosphate transport via ABC system (n-C12:0, periplasm) | ATP [cytosol] + H2O [cytosol] + Phosphatidylglycerophosphate (didodecanoyl, n-C12:0) [cytosol] → ADP [cytosol] + H+ [cytosol] + Phosphate [cytosol] + Phosphatidylglycerophosphate (didodecanoyl, n-C12:0) [periplasm] | several | - | WP_012729496.1 or WP_015879301.1 | -
Phosphatidylglycerophosphate transport via ABC system (n-C14:0, periplasm) | ATP [cytosol] + H2O [cytosol] + Phosphatidylglycerophosphate (ditetradecanoyl, n-C14:0) [cytosol] → ADP [cytosol] + H+ [cytosol] + Phosphate [cytosol] + Phosphatidylglycerophosphate (ditetradecanoyl, n-C14:0) [periplasm] | several | - | WP_012729496.1 or WP_015879301.1 | -
Phosphatidylglycerophosphate transport via ABC system (n-C14:1, periplasm) | ATP [cytosol] + H2O [cytosol] + Phosphatidylglycerophosphate (ditetradec-7-enoyl, n-C14:1) [cytosol] → ADP [cytosol] + H+ [cytosol] + Phosphate [cytosol] + Phosphatidylglycerophosphate (ditetradec-7-enoyl, n-C14:1) [periplasm] | several | - | WP_012729496.1 or WP_015879301.1 | -
Phosphatidylglycerophosphate transport via ABC system (n-C16:0, periplasm) | ATP [cytosol] + H2O [cytosol] + Phosphatidylglycerophosphate (dihexadecanoyl, n-C16:0) [cytosol] → ADP [cytosol] + H+ [cytosol] + Phosphate [cytosol] + Phosphatidylglycerophosphate (dihexadecanoyl, n-C16:0) [periplasm] | several | - | WP_012729496.1 or WP_015879301.1 | -
Phosphatidylglycerophosphate transport via ABC system (n-C16:1, periplasm) | ATP [cytosol] + H2O [cytosol] + Phosphatidylglycerophosphate (dihexadec-9-enoyl, n-C16:1) [cytosol] → ADP [cytosol] + H+ [cytosol] + Phosphate [cytosol] + Phosphatidylglycerophosphate (dihexadec-9-enoyl, n-C16:1) [periplasm] | several | - | WP_012729496.1 or WP_015879301.1 | -
Phosphatidylglycerophosphate transport via ABC system (n-C18:0, periplasm) | ATP [cytosol] + H2O [cytosol] + Phosphatidylglycerophosphate (dioctadecanoyl, n-C18:0) [cytosol] → ADP [cytosol] + H+ [cytosol] + Phosphate [cytosol] + Phosphatidylglycerophosphate (dioctadecanoyl, n-C18:0) [periplasm] | several | - | WP_012729496.1 or WP_015879301.1 | -
Phosphatidylglycerophosphate transport via ABC system (n-C18:1, periplasm) | ATP [cytosol] + H2O [cytosol] + Phosphatidylglycerophosphate (dioctadec-11-enoyl, n-C18:1) [cytosol] → ADP [cytosol] + H+ [cytosol] + Phosphate [cytosol] + Phosphatidylglycerophosphate (dioctadec-11-enoyl, n-C18:1) [periplasm] | several | - | WP_012729496.1 or WP_015879301.1 | -
L-phenylalanine reversible transport via proton symport (periplasm) | H+ [periplasm] + L-Phenylalanine [periplasm] ⇌ H+ [cytosol] + L-Phenylalanine [cytosol] | several | - | WP_015879410.1 | -
Propanal transport via channel (periplasm) | Propanal [cytosol] ⇌ Propanal [periplasm] | several | - | - | -
Na+/Propionate symporter (periplasm) | Sodium [periplasm] + Propionate (n-C3:0) [periplasm] → Sodium [cytosol] + Propionate (n-C3:0) [cytosol] | several | - | WP_015880043.1 | -
3-phenylpropionate transport via proton symport, reversible (periplasm) | H+ [periplasm] + Phenylpropanoate [periplasm] ⇌ H+ [cytosol] + Phenylpropanoate [cytosol] | several | - | WP_012728694.1 | -
L-proline transport via ABC system (periplasm) | ATP [cytosol] + H2O [cytosol] + L-Proline [periplasm] → ADP [cytosol] + H+ [cytosol] + Phosphate [cytosol] + L-Proline [cytosol] | several | - | WP_012729444.1 and WP_012729445.1 and WP_012729446.1 and WP_012729447.1 | -
L-proline reversible transport via proton symport (periplasm) | H+ [periplasm] + L-Proline [periplasm] ⇌ H+ [cytosol] + L-Proline [cytosol] | several | - | WP_015879799.1 | -
L-Prolinylglycine (Pro-Gly) transport via ABC system (periplasm) | ATP [cytosol] + H2O [cytosol] + L-Prolinylglycine [periplasm] → ADP [cytosol] + H+ [cytosol] + Phosphate [cytosol] + L-Prolinylglycine [cytosol] | several | - | - | -
Na+/Proline-L symporter (periplasm) | Sodium [periplasm] + L-Proline [periplasm] → Sodium [cytosol] + L-Proline [cytosol] | several | - | WP_015880043.1 | -
Putrescine transport via ABC system (periplasm) | ATP [cytosol] + H2O [cytosol] + Putrescine [periplasm] → ADP [cytosol] + H+ [cytosol] + Phosphate [cytosol] + Putrescine [cytosol] | several | 3.6.3.31 | WP_015879028.1 or (WP_012729334.1 and WP_012729335.1 and WP_012729336.1 and WP_012729337.1) or (WP_015879805.1 and WP_015879806.1 and WP_015879807.1 and WP_015879808.1) | -
Putrescine transport in via proton symport | H+ [periplasm] + Putrescine [periplasm] → H+ [cytosol] + Putrescine [cytosol] | several | - | WP_012729557.1 | -
D-ribose transport via ABC system (periplasm) | ATP [cytosol] + H2O [cytosol] + D-Ribose [periplasm] → ADP [cytosol] + H+ [cytosol] + Phosphate [cytosol] + D-Ribose [cytosol] | several | 3.6.3.17 | (WP_015879039.1 and WP_015879040.1 and WP_015879041.1) or (WP_012728284.1 and WP_012728799.1 and WP_015878916.1 and WP_015879008.1) or (WP_012728799.1 and WP_012728800.1 and WP_012728801.1 and WP_012728802.1) | -
L-rhamnose transport via proton symport (periplasm) | H+ [periplasm] + L-Rhamnose [periplasm] → H+ [cytosol] + L-Rhamnose [cytosol] | several | - | WP_012729267.1 | -
Salmochelin S4 transport via ABC system periplasm | ATP [cytosol] + H2O [cytosol] + Salmochelin-S4 [cytosol] → ADP [cytosol] + H+ [cytosol] + Phosphate [cytosol] + Salmochelin-S4 [periplasm] | several | - | WP_012729496.1 | -
Salmochelin SX facilitated transport periplasm | Salmochelin-SX [periplasm] ⇌ Salmochelin-SX [cytosol] | several | - | - | -
Salicin transport via PEPPyr  periplasm | Phosphoenolpyruvate [cytosol] + Salicin [periplasm] → Pyruvate [cytosol] + Salicin 6-phosphate [cytosol] | several | - | - | -
D-sorbitol transport via PEP:Pyr PTS (periplasm) | Phosphoenolpyruvate [cytosol] + D-Sorbitol [periplasm] → Pyruvate [cytosol] + D-Sorbitol 6-phosphate [cytosol] | several | - | (WP_012728471.1 and WP_012728472.1 and WP_012728853.1 and WP_041609457.1 and WP_083757794.1) or (WP_012728471.1 and WP_012728853.1 and WP_015878953.1 and WP_041609457.1 and WP_083757788.1) | -
L-serine via sodium symport (periplasm) | Sodium [periplasm] + L-Serine [periplasm] → Sodium [cytosol] + L-Serine [cytosol] | several | - | WP_012728573.1 | -
Sulfite transport via ABC system (periplasm) | ATP [cytosol] + H2O [cytosol] + Sulfite [periplasm] → ADP [cytosol] + H+ [cytosol] + Phosphate [cytosol] + Sulfite [cytosol] | several | - | WP_012728242.1 and WP_012728245.1 and WP_012728246.1 and WP_041609427.1 | -
Spermidine transport via ABC system (periplasm) | ATP [cytosol] + H2O [cytosol] + Spermidine [periplasm] → ADP [cytosol] + H+ [cytosol] + Phosphate [cytosol] + Spermidine [cytosol] | several | 3.6.3.31 | WP_012729334.1 and WP_012729335.1 and WP_012729336.1 and WP_012729337.1 | -
Sucrose transport via PEP:Pyr  (periplasm) | Phosphoenolpyruvate [cytosol] + Sucrose [periplasm] → Pyruvate [cytosol] + Sucrose 6-phosphate [cytosol] | several | - | WP_012729042.1 | -
D Tagatose transport via PEPPyr PTS periplasm | Phosphoenolpyruvate [cytosol] + D-Tagatose [periplasm] → Pyruvate [cytosol] + D-Tagatose-1-phosphate [cytosol] | several | - | - | -
D Tartrate facilitated transport periplasm | D-tartrate [periplasm] ⇌ D-tartrate [cytosol] | several | - | - | -
Taurine transport via ABC system (periplasm) | ATP [cytosol] + H2O [cytosol] + Taurine [periplasm] → ADP [cytosol] + H+ [cytosol] + Phosphate [cytosol] + Taurine [cytosol] | several | 3.6.3.36 | - | -
Thiamine transport via ABC system (periplasm) | ATP [cytosol] + H2O [cytosol] + Thiamin [periplasm] → ADP [cytosol] + H+ [cytosol] + Phosphate [cytosol] + Thiamin [cytosol] | several | - | WP_012728896.1 and WP_012728897.1 and WP_012728898.1 | -
Trehalose transport via PEP:Pyr PTS (periplasm) | Phosphoenolpyruvate [cytosol] + Trehalose [periplasm] → Pyruvate [cytosol] + Alpha,alpha'-Trehalose 6-phosphate [cytosol] | several | 2.7.1.69 | WP_015879699.1 or (WP_012728394.1 and WP_012728852.1 and WP_041609457.1) or (WP_012728394.1 and WP_012728852.1 and WP_012728853.1 and WP_041609457.1) | -
L-tryptophan reversible transport via proton symport (periplasm) | H+ [periplasm] + L-Tryptophan [periplasm] ⇌ H+ [cytosol] + L-Tryptophan [cytosol] | several | - | WP_015879410.1 | -
L-tyrosine reversible transport via proton symport (periplasm) | H+ [periplasm] + L-Tyrosine [periplasm] ⇌ H+ [cytosol] + L-Tyrosine [cytosol] | several | - | WP_015879410.1 | -
Uracil transport in via proton symport (periplasm) | H+ [periplasm] + Uracil [periplasm] → H+ [cytosol] + Uracil [cytosol] | several | - | WP_083757747.1 | -
Urea transport via facilitate diffusion (periplasm) | Urea [periplasm] ⇌ Urea [cytosol] | several | - | WP_015878764.1 or WP_015878965.1 | -
L-valine transport via ABC system (periplasm) | ATP [cytosol] + H2O [cytosol] + L-Valine [periplasm] → ADP [cytosol] + H+ [cytosol] + Phosphate [cytosol] + L-Valine [cytosol] | several | - | (WP_012729444.1 and WP_012729445.1 and WP_012729446.1 and WP_012729447.1) or (WP_012728366.1 and WP_012728367.1 and WP_012728368.1 and WP_012728369.1 and WP_012728370.1) | -
L-valine reversible transport via proton symport (periplasm) | H+ [periplasm] + L-Valine [periplasm] ⇌ H+ [cytosol] + L-Valine [cytosol] | several | - | WP_041609652.1 | -
D-xylose transport in via proton symport (periplasm) | H+ [periplasm] + D-Xylose [periplasm] → H+ [cytosol] + D-Xylose [cytosol] | several | - | WP_012729264.1 | -
L-arabinose transport via ABC system (periplasm) | ATP [cytosol] + H2O [cytosol] + L-Arabinose [periplasm] → ADP [cytosol] + L-Arabinose [cytosol] + H+ [cytosol] + Phosphate [cytosol] | several | 3.6.3.17 | WP_015879223.1 and WP_015879224.1 and WP_015879225.1 | -
L-arabinose transport via proton antiport (periplasm) | L-Arabinose [cytosol] + H+ [periplasm] → H+ [cytosol] + L-Arabinose [periplasm] | several | - | WP_015878934.1 | -
L-arginine transport via ABC system (periplasm) | ATP [cytosol] + H2O [cytosol] + L-Arginine [periplasm] → ADP [cytosol] + L-Arginine [cytosol] + H+ [cytosol] + Phosphate [cytosol] | several | 3.6.3.21 | (WP_015879050.1 and WP_015879051.1) or (WP_015878660.1 and WP_015878661.1 and WP_015878662.1) or (WP_012729125.1 and WP_012729126.1 and WP_012729127.1 and WP_012729128.1) or (WP_012729444.1 and WP_012729445.1 and WP_012729446.1 and WP_012729447.1) or (WP_015878660.1 and WP_015878661.1 and WP_015878662.1 and WP_015878663.1) | -
L-arginine transport out via proton antiport (cytoplasm to periplasm) | L-Arginine [cytosol] + H+ [periplasm] → H+ [cytosol] + L-Arginine [periplasm] | several | - | WP_012728603.1 | -
Arsenate reversible transport via symport (periplasm) | H+ [periplasm] + Arsenate [periplasm] ⇌ Arsenate [cytosol] + H+ [cytosol] | several | - | - | -
Arsenate transporter via sodium antiport (periplasm) | Arsenate [cytosol] + Sodium [periplasm] → Sodium [cytosol] + Arsenate [periplasm] | several | - | WP_015879412.1 | -
D-arabinose transport via ABC system (periplasm) | ATP [cytosol] + H2O [cytosol] + D Arabinose [periplasm] → ADP [cytosol] + H+ [cytosol] + Phosphate [cytosol] + D Arabinose [cytosol] | several | - | (WP_012728741.1 and WP_015879223.1 and WP_015879225.1) or (WP_015879223.1 and WP_015879224.1 and WP_015879225.1) | -
D-arabinose transport via proton antiport (periplasm) | H+ [periplasm] + D Arabinose [cytosol] → H+ [cytosol] + D Arabinose [periplasm] | several | - | WP_012728518.1 or WP_015878934.1 | -
D-arabinose transport via proton symport (periplasm) | H+ [periplasm] + D Arabinose [periplasm] → H+ [cytosol] + D Arabinose [cytosol] | several | - | WP_041609454.1 | -
Formate transport via proton symport (uptake only, periplasm) | Formate [periplasm] + H+ [periplasm] → Formate [cytosol] + H+ [cytosol] | several | - | WP_012729109.1 | -
Formate transport via diffusion (cytoplasm to periplasm) | Formate [cytosol] → Formate [periplasm] | several | - | WP_012729109.1 | -
Lactose transport via proton aniport (periplasm) | Lactose [cytosol] + H+ [periplasm] → H+ [cytosol] + Lactose [periplasm] | several | - | WP_012729594.1 or WP_015878934.1 | -
Lactose transport via proton symport (periplasm) | H+ [periplasm] + Lactose [periplasm] ⇌ H+ [cytosol] + Lactose [cytosol] | several | - | - | -
L-lysine transport via ABC system (periplasm) | ATP [cytosol] + H2O [cytosol] + L-Lysine [periplasm] → ADP [cytosol] + H+ [cytosol] + L-Lysine [cytosol] + Phosphate [cytosol] | several | 3.6.3.21 | (WP_015879050.1 and WP_015879051.1) or (WP_015878660.1 and WP_015878661.1 and WP_015878662.1) or (WP_012729125.1 and WP_012729126.1 and WP_012729127.1 and WP_012729128.1) or (WP_012729126.1 and WP_015878713.1 and WP_015878715.1 and WP_015878716.1) or (WP_015878660.1 and WP_015878661.1 and WP_015878662.1 and WP_015878663.1) | -
L-lysine transport out via proton antiport (cytoplasm to periplasm) | L-Lysine [cytosol] + H+ [periplasm] → H+ [cytosol] + L-Lysine [periplasm] | several | - | WP_012728603.1 or WP_012728835.1 | -
Succinate transport via proton symport (2 H) (periplasm) | 2 H+ [periplasm] + Succinate [periplasm] → 2 H+ [cytosol] + Succinate [cytosol] | several | - | WP_012728418.1 | -
Tartrate/succinate antiporter (periplasm) | Succinate [cytosol] + L-tartrate [periplasm] ⇌ L-tartrate [cytosol] + Succinate [periplasm] | several | - | WP_041609901.1 | -
L-threonine transport via ABC system (periplasm) | ATP [cytosol] + H2O [cytosol] + L-Threonine [periplasm] → ADP [cytosol] + H+ [cytosol] + Phosphate [cytosol] + L-Threonine [cytosol] | several | - | WP_012728366.1 and WP_012728367.1 and WP_012728368.1 and WP_012728369.1 and WP_012728370.1 | -
L-threonine efflux transport via proton antiport (periplasm) | L-Threonine [cytosol] + H+ [periplasm] → H+ [cytosol] + L-Threonine [periplasm] | several | - | WP_012729254.1 | -
L-threonine  via sodium symport (periplasm) | Sodium [periplasm] + L-Threonine [periplasm] → Sodium [cytosol] + L-Threonine [cytosol] | several | - | WP_012728573.1 | -